Organism: Cryobacterium psychrotolerans. Proteins placed by automatic annotation (unreviewed entries).

Sub-pathway: AMP from ADP
Step 1 of 1: adenylate kinase (EC 2.7.4.3). Genes: adk (SAMN05216282_104167, A0A1G9ALP4)
  AMP + ATP = 2 ADP [RHEA:12973]

Sub-pathway: AMP from adenine
Step 1 of 1: adenine phosphoribosyltransferase (EC 2.4.2.7). Genes: apt (SAMN05216282_102121, A0A1G8YEQ7)
  AMP + diphosphate = 5-phospho-alpha-D-ribose 1-diphosphate + adenine [RHEA:16609]

Pathway: AMP biosynthesis via salvage pathway (purine metabolism) in Cryobacterium psychrotolerans.
